# Degradation of flavonoids - Sinorhizobium medicae
KEGG pathway smd00946
Organism: Sinorhizobium medicae (Prokaryotes > Bacteria > Alphaproteobacteria > Sinorhizobium)
Derived from the reference map by orthology, which does not show that the pathway is active here.
Class: Metabolism > Biosynthesis of other secondary metabolites

Flavonoids are polyphenolic compounds with the C6-C3-C6 skeleton structure. Natural flavonoids, including their O-glycoside and C-glycoside forms, are synthesized as plant secondary metabolites and thus ubiquitously found in foods of plant origin. Because of the potential health benefits of dietary flavonoids, there has been much interest in characterizing the involvement of gut microbiome and identifying key metabolites and their interactions. For example, equol metabolized from soy products is known to have estrogenic activity.

Reactions:
  Daidzin => Daidzein. Daidzin + H2O <=> Daidzein + beta-D-Glucose (R13051, EC 3.2.1.21). Catalysed by beta-glucosidase: Smed_2786.
  Genistin => Genistein. Genistin + H2O <=> Genistein + beta-D-Glucose (R13052, EC 3.2.1.21). Catalysed by beta-glucosidase: Smed_2786.
  Isoquercitrin => Quercetin. Isoquercitrin + H2O <=> Quercetin + beta-D-Glucose (R13065, EC 3.2.1.21). Catalysed by beta-glucosidase: Smed_2786.
  Naringenin 7-O-beta-D-glucoside => Naringenin. Naringenin 7-O-beta-D-glucoside + H2O <=> Naringenin + beta-D-Glucose (R13081, EC 3.2.1.21). Catalysed by beta-glucosidase: Smed_2786.
